A KEGG organism pathway
Organism: Abyssicoccus albus (Prokaryotes > Bacteria > Bacilli > Abyssicoccus)
Derived from the reference map by orthology, which does not show that the pathway is active here.

## Genes
BVH56_07150: undecaprenyl-phosphate alpha-N-acetylglucosaminyl 1-phosphate transferase [K02851; EC 2.7.8.33, 2.7.8.35]

The pathway described above: O-Antigen repeat unit biosynthesis - Abyssicoccus albus
KEGG pathway sbac00542
Class: Metabolism > Glycan biosynthesis and metabolism

O-antigen is a repetitive glycan polymer synthesized as the most variable part in the lipopolysaccharide (LPS) biosynthesis (map00541). Structural diversity of O-antigen repeat units results from genetic diversity as summarized here for completely sequenced Escherichia coli genomes, many of which are for pathogenic strains.
